Pyrimidine metabolism - Paenibacillus algicola
KEGG pathway palo00240
Organism: Paenibacillus algicola (Prokaryotes > Bacteria > Bacilli > Paenibacillus)
Derived from the reference map by orthology, which does not show that the pathway is active here.
Class: Metabolism > Nucleotide metabolism

[Pyrimidine deoxyribonucleotide biosynthesis, UDP => dTTP (module M00938, complete in this genome)]
Step 1: UDP => dUDP. dUDP + Thioredoxin disulfide + H2O <=> Thioredoxin + UDP (R02018, EC 1.17.4.1). Catalysed by ribonucleoside-diphosphate reductase alpha chain: E6C60_0494, E6C60_2720; ribonucleoside-diphosphate reductase beta chain: E6C60_0492.
Step 2: dUDP <=> dUTP. ATP + dUDP <=> ADP + dUTP (R02331, EC 2.7.4.6). Catalysed by nucleoside-diphosphate kinase: E6C60_1849.
Step 3: dUTP => dUMP. dUTP + H2O <=> dUMP + Diphosphate (R02100, EC 3.6.1.23). Catalysed by dUTP diphosphatase: E6C60_2454.
Step 4: dUMP => dTMP. dUMP + 5,10-Methylenetetrahydrofolate <=> Dihydrofolate + dTMP (R02101, EC 2.1.1.45). Catalysed by thymidylate synthase: E6C60_2075.
Step 5: dTMP => dTDP. ATP + dTMP <=> ADP + dTDP (R02094, EC 2.7.4.9). Catalysed by dTMP kinase: E6C60_0015.
Step 6: dTDP <=> dTTP. ATP + dTDP <=> ADP + dTTP (R02093, EC 2.7.4.6). Catalysed by nucleoside-diphosphate kinase: E6C60_1849.

[Pyrimidine ribonucleotide biosynthesis, UMP => UDP/UTP,CDP/CTP (module M00052, complete in this genome)]
Step 1: UMP <=> UDP. ATP + UMP <=> ADP + UDP (R00158, EC 2.7.4.22). Catalysed by uridylate kinase: E6C60_2475.
Step 2: UDP <=> UTP. ATP + UDP <=> ADP + UTP (R00156, EC 2.7.4.6). Catalysed by nucleoside-diphosphate kinase: E6C60_1849.
Step 3: UTP => CTP. ATP + UTP + Ammonia <=> ADP + Orthophosphate + CTP (R00571, EC 6.3.4.2). Catalysed by CTP synthase: E6C60_0124. Alternatively: ATP + UTP + L-Glutamine + H2O <=> ADP + Orthophosphate + CTP + L-Glutamate (R00573, EC 6.3.4.2). Catalysed by CTP synthase: E6C60_0124.
Step 4: CTP <=> CDP. ATP + CDP <=> ADP + CTP (R00570, EC 2.7.4.6). Catalysed by nucleoside-diphosphate kinase: E6C60_1849.

[Deoxyribonucleotide biosynthesis, ADP/GDP/CDP/UDP => dATP/dGTP/dCTP/dUTP (module M00053, complete in this genome)]
Step 1: ADP => dADP. dADP + Thioredoxin disulfide + H2O <=> Thioredoxin + ADP (R02017, EC 1.17.4.1). Catalysed by ribonucleoside-diphosphate reductase alpha chain: E6C60_0494, E6C60_2720; ribonucleoside-diphosphate reductase beta chain: E6C60_0492.
Step 2: dADP => dATP. ATP + dADP <=> ADP + dATP (R01137, EC 2.7.4.6). Catalysed by nucleoside-diphosphate kinase: E6C60_1849.
Step 3: New starting compound: GDP => dGDP. dGDP + Thioredoxin disulfide + H2O <=> GDP + Thioredoxin (R02019, EC 1.17.4.1). Catalysed by ribonucleoside-diphosphate reductase alpha chain: E6C60_0494, E6C60_2720; ribonucleoside-diphosphate reductase beta chain: E6C60_0492.
Step 4: dGDP => dGTP. ATP + dGDP <=> ADP + dGTP (R01857, EC 2.7.4.6). Catalysed by nucleoside-diphosphate kinase: E6C60_1849.
Step 5: New starting compound: CDP => dCDP. dCDP + Thioredoxin disulfide + H2O <=> Thioredoxin + CDP (R02024, EC 1.17.4.1). Catalysed by ribonucleoside-diphosphate reductase alpha chain: E6C60_0494, E6C60_2720; ribonucleoside-diphosphate reductase beta chain: E6C60_0492.
Step 6: dCDP <=> dCTP. ATP + dCDP <=> ADP + dCTP (R02326, EC 2.7.4.6). Catalysed by nucleoside-diphosphate kinase: E6C60_1849.
Step 7: New starting compound: UDP => dUDP. Reaction R02018 (E6C60_0494, E6C60_2720, E6C60_0492), as in step 1 of module M00938.
Step 8: dUDP <=> dUTP. Reaction R02331 (E6C60_1849), as in step 2 of module M00938.

[De novo pyrimidine biosynthesis, glutamine (+ PRPP) => UMP (module M00051, partly present)]
Step 1: L-Glutamine => Carbamoyl phosphate. 2 ATP + L-Glutamine + HCO3- + H2O <=> 2 ADP + Orthophosphate + L-Glutamate + Carbamoyl phosphate (R00575, EC 6.3.5.5). Catalysed by carbamoyl-phosphate synthase large subunit: E6C60_1550; carbamoyl-phosphate synthase small subunit: E6C60_1549.
Step 2: Carbamoyl phosphate => N-Carbamoyl-L-aspartate. Carbamoyl phosphate + L-Aspartate <=> Orthophosphate + N-Carbamoyl-L-aspartate (R01397, EC 2.1.3.2). Catalysed by aspartate carbamoyltransferase catalytic subunit: E6C60_1547.
Step 3: N-Carbamoyl-L-aspartate <=> (S)-Dihydroorotate. (S)-Dihydroorotate + H2O <=> N-Carbamoyl-L-aspartate (R01993, EC 3.5.2.3). Catalysed by dihydroorotase: E6C60_1548.
Step 4: (S)-Dihydroorotate <=> Orotate. (S)-Dihydroorotate + Quinone <=> Orotate + Hydroquinone (R01868, EC 1.3.5.2). Catalysed by dihydroorotate dehydrogenase: E6C60_2750.
Step 5: Orotate + 5-Phospho-alpha-D-ribose 1-diphosphate <=> Orotidine 5'-phosphate. Orotidine 5'-phosphate + Diphosphate <=> Orotate + 5-Phospho-alpha-D-ribose 1-diphosphate (R01870, EC 2.4.2.10). Catalysed by orotate phosphoribosyltransferase: E6C60_1552.
Step 6: Orotidine 5'-phosphate => UMP. Orotidine 5'-phosphate <=> UMP + CO2 (R00965, EC 4.1.1.23). Catalysed by orotidine-5'-phosphate decarboxylase: E6C60_1551.

[Further reactions]
* (Z)-3-Ureidoacrylate peracid => (Z)-3-Peroxyaminoacrylate. (Z)-3-Ureidoacrylate peracid + H2O <=> (Z)-3-Peroxyaminoacrylate + Carbamate (R09947, EC 3.5.1.110). Catalysed by ureidoacrylate peracid hydrolase: E6C60_1141.
* Uracil => UMP. UMP + Diphosphate <=> Uracil + 5-Phospho-alpha-D-ribose 1-diphosphate (R00966, EC 2.4.2.9). Catalysed by uracil phosphoribosyltransferase: E6C60_3911; pyrimidine operon attenuation protein / uracil phosphoribosyltransferase: E6C60_1546.
* Uridine => UMP. ATP + Uridine <=> ADP + UMP (R00964, EC 2.7.1.48). Catalysed by uridine kinase: E6C60_0364.
* Uridine => UMP. UTP + Uridine <=> UDP + UMP (R00967). Catalysed by uridine kinase: E6C60_0364.
* Uridine => UMP. GTP + Uridine <=> GDP + UMP (R00968, EC 2.7.1.48). Catalysed by uridine kinase: E6C60_0364.
* Uridine => UMP. ITP + Uridine <=> IDP + UMP (R00970). Catalysed by uridine kinase: E6C60_0364.
* Uridine <=> Uracil. Uridine + Orthophosphate <=> Uracil + alpha-D-Ribose 1-phosphate (R01876, EC 2.4.2.2, 2.4.2.3). Catalysed by pyrimidine-nucleoside phosphorylase: E6C60_3599; uridine phosphorylase: E6C60_1041; purine/pyrimidine-nucleoside phosphorylase: E6C60_3252.
* Uridine => UMP. dGTP + Uridine <=> dGDP + UMP (R01880). Catalysed by uridine kinase: E6C60_0364.
* Uridine => UMP. dTTP + Uridine <=> dTDP + UMP (R02097). Catalysed by uridine kinase: E6C60_0364.
* Uridine => UMP. dCTP + Uridine <=> dCDP + UMP (R02327). Catalysed by uridine kinase: E6C60_0364.
* Uridine => UMP. dUTP + Uridine <=> dUDP + UMP (R02332). Catalysed by uridine kinase: E6C60_0364.
* dUMP => dUDP. ATP + dUMP <=> ADP + dUDP (R02098, EC 2.7.4.9). Catalysed by dTMP kinase: E6C60_0015.
* Deoxyuridine => dUMP. ATP + Deoxyuridine <=> ADP + dUMP (R02099, EC 2.7.1.21). Catalysed by thymidine kinase: E6C60_2272.
* Deoxyuridine <=> Uracil. Deoxyuridine + Orthophosphate <=> Uracil + 2-Deoxy-D-ribose 1-phosphate (R02484, EC 2.4.2.2, 2.4.2.3). Catalysed by pyrimidine-nucleoside phosphorylase: E6C60_3599; uridine phosphorylase: E6C60_1041.
* Thymidine => dTMP. ATP + Thymidine <=> ADP + dTMP (R01567, EC 2.7.1.21). Catalysed by thymidine kinase: E6C60_2272.
* Thymidine <=> Thymine + 2-Deoxy-D-ribose 1-phosphate. Thymidine + Orthophosphate <=> Thymine + 2-Deoxy-D-ribose 1-phosphate (R01570, EC 2.4.2.2). Catalysed by pyrimidine-nucleoside phosphorylase: E6C60_3599; purine/pyrimidine-nucleoside phosphorylase: E6C60_3252.
* dTTP => dTMP. dTTP + H2O <=> dTMP + Diphosphate (R11323, EC 3.6.1.-). Catalysed by nucleoside triphosphate pyrophosphatase: E6C60_1256.
* Ureidoacrylate => Aminoacrylate + Carbamate. Ureidoacrylate + H2O <=> Aminoacrylate + Carbamate (R09980, EC 3.5.1.110). Catalysed by ureidoacrylate peracid hydrolase: E6C60_1141.
* UTP => UMP. UTP + H2O <=> UMP + Diphosphate (R00662, EC 3.6.1.-). Catalysed by nucleoside triphosphate pyrophosphatase: E6C60_1256.
* CTP => CMP. CTP + H2O <=> CMP + Diphosphate (R00515, EC 3.6.1.-). Catalysed by nucleoside triphosphate pyrophosphatase: E6C60_1256.
* Cytosine <=> Cytidine. Cytidine + Orthophosphate <=> Cytosine + alpha-D-Ribose 1-phosphate (R02296, EC 2.4.2.2). Catalysed by pyrimidine-nucleoside phosphorylase: E6C60_3599; purine/pyrimidine-nucleoside phosphorylase: E6C60_3252.
* Cytidine => CMP. ATP + Cytidine <=> ADP + CMP (R00513, EC 2.7.1.48). Catalysed by uridine kinase: E6C60_0364.
* Cytidine => CMP. UTP + Cytidine <=> UDP + CMP (R00516). Catalysed by uridine kinase: E6C60_0364.
* CMP <=> CDP. ATP + CMP <=> ADP + CDP (R00512, EC 2.7.4.25). Catalysed by CMP/dCMP kinase: E6C60_1827.
* dCMP => dUMP. dCMP + H2O <=> dUMP + Ammonia (R01663, EC 3.5.4.12). Catalysed by dCMP deaminase: E6C60_1428.
* dCMP <=> dCDP. ATP + dCMP <=> ADP + dCDP (R01665, EC 2.7.4.25). Catalysed by CMP/dCMP kinase: E6C60_1827.
* 2'-Deoxy-5-hydroxymethylcytidine-5'-diphosphate => 2'-Deoxy-5-hydroxymethylcytidine-5'-triphosphate. 2'-Deoxy-5-hydroxymethylcytidine-5'-diphosphate + ATP <=> 2'-Deoxy-5-hydroxymethylcytidine-5'-triphosphate + ADP (R00139, EC 2.7.4.6). Catalysed by nucleoside-diphosphate kinase: E6C60_1849.
* Deoxycytidine => Deoxyuridine. Deoxycytidine + H2O <=> Deoxyuridine + Ammonia (R02485, EC 3.5.4.5). Catalysed by cytidine deaminase: E6C60_3601.
* Cytidine => CMP. GTP + Cytidine <=> GDP + CMP (R00517, EC 2.7.1.48). Catalysed by uridine kinase: E6C60_0364.
* Cytidine => CMP. dATP + Cytidine <=> dADP + CMP (R01548). Catalysed by uridine kinase: E6C60_0364.
* Cytidine => Uridine. Cytidine + H2O <=> Uridine + Ammonia (R01878, EC 3.5.4.5). Catalysed by cytidine deaminase: E6C60_3601.
* Cytidine => CMP. dGTP + Cytidine <=> dGDP + CMP (R02091). Catalysed by uridine kinase: E6C60_0364.
* Cytidine => CMP. dCTP + Cytidine <=> dCDP + CMP (R02371). Catalysed by uridine kinase: E6C60_0364.
* Cytidine => CMP. dUTP + Cytidine <=> dUDP + CMP (R02372). Catalysed by uridine kinase: E6C60_0364.
* 2',3'-Cyclic UMP => 3'-UMP. 2',3'-Cyclic UMP + H2O <=> 3'-UMP (R03538, EC 3.1.4.16). Catalysed by 2',3'-cyclic-nucleotide 2'-phosphodiesterase / 3'-nucleotidase: E6C60_0984; 2',3'-cyclic-nucleotide 2'-phosphodiesterase: E6C60_2425.
* 3'-UMP => Uridine. 3'-UMP + H2O <=> Uridine + Orthophosphate (R01877, EC 3.1.3.6). Catalysed by 2',3'-cyclic-nucleotide 2'-phosphodiesterase / 3'-nucleotidase: E6C60_0984.
* 2',3'-Cyclic CMP => 3'-CMP. 2',3'-Cyclic CMP + H2O <=> 3'-CMP (R03929, EC 3.1.4.16). Catalysed by 2',3'-cyclic-nucleotide 2'-phosphodiesterase / 3'-nucleotidase: E6C60_0984; 2',3'-cyclic-nucleotide 2'-phosphodiesterase: E6C60_2425.
* 3'-CMP => Cytidine. 3'-CMP + H2O <=> Cytidine + Orthophosphate (R02370, EC 3.1.3.6). Catalysed by 2',3'-cyclic-nucleotide 2'-phosphodiesterase / 3'-nucleotidase: E6C60_0984.

[Modules complete in this genome]
* Pyrimidine ribonucleotide biosynthesis, UMP => UDP/UTP,CDP/CTP (M00052)
* Deoxyribonucleotide biosynthesis, ADP/GDP/CDP/UDP => dATP/dGTP/dCTP/dUTP (M00053)
* Pyrimidine deoxyribonucleotide biosynthesis, UDP => dTTP (M00938)
